Organism: Prochlorococcus marinus subsp. marinus str. CCMP1375. Proteins placed by automatic annotation (unreviewed entries).

Member: UDP-glucose 4-epimerase (EC 5.1.3.2). Genes: galE (Pro_1314, Q7VAY9)
  UDP-alpha-D-glucose = UDP-alpha-D-galactose [RHEA:22168]

Pathway: galactose metabolism (carbohydrate metabolism) in Prochlorococcus marinus subsp. marinus str. CCMP1375.
